Pathway: Phenylpropanoid biosynthesis - Cajanus cajan (pigeon pea)
KEGG pathway ccaj00940
Organism: Cajanus cajan (pigeon pea) (Eukaryotes > Plants > Eudicots > Pea family)
Genes are placed on KEGG's reference pathway by orthology. The organism may not use every step.
Class: Metabolism > Biosynthesis of other secondary metabolites

Monolignol biosynthesis, phenylalanine/tyrosine => monolignol (module M00039, complete in this genome)
1. L-Phenylalanine => trans-Cinnamate. L-Phenylalanine <=> trans-Cinnamate + Ammonia (R00697, EC 4.3.1.24). Catalysed by phenylalanine ammonia-lyase: 109793961, 109796589, 109799986, 109810584, 109814359.
2. trans-Cinnamate => 4-Coumarate. trans-Cinnamate + [Reduced NADPH---hemoprotein reductase] + Oxygen <=> 4-Coumarate + [Oxidized NADPH---hemoprotein reductase] + H2O (R02253, EC 1.14.14.91). Catalysed by trans-cinnamate 4-monooxygenase: 109797995, 109806951, C4H (109814569).
3. New starting compound: L-Tyrosine => 4-Coumarate. Reaction R00737. No gene is listed for this step.
4. 4-Coumarate => p-Coumaroyl-CoA. ATP + 4-Coumarate + CoA <=> AMP + Diphosphate + p-Coumaroyl-CoA (R01616, EC 6.2.1.12). Catalysed by 4-coumarate--CoA ligase: 109788432, 109788437, 109796029, 109798572, 109799009, 109807329, 109808553, 4CL3 (109810936), 109811616, 109812676, 109813137.
5. p-Coumaroyl-CoA => 4-Hydroxycinnamyl aldehyde. 4-Hydroxycinnamyl aldehyde + CoA + NADP+ <=> p-Coumaroyl-CoA + NADPH + H+ (R01615, EC 1.2.1.44). Catalysed by cinnamoyl-CoA reductase: 109812665, 109812977.
6. 4-Hydroxycinnamyl aldehyde => 4-Coumaryl alcohol. 4-Hydroxycinnamyl aldehyde + NADPH + H+ <=> 4-Coumaryl alcohol + NADP+ (R07437, EC 1.1.1.195). Catalysed by cinnamyl-alcohol dehydrogenase: 109790456, 109791591, 109793899, 109795044, CAD9 (109799591), 109804419; cinnamyl-alcohol dehydrogenase: 109811441, 109813202, 109813208, 109813229.
7. From the product of step 4: p-Coumaroyl-CoA => 4-Coumaroylshikimate. p-Coumaroyl-CoA + Shikimate <=> CoA + 4-Coumaroylshikimate (R02416, EC 2.3.1.133). Catalysed by shikimate O-hydroxycinnamoyltransferase: 109788569, 109790681, 109790795, 109790796, 109791877, 109793086, 109795767, 109797768, 109807332, 109807333, 109807563, 109810624, 109812653.
8. 4-Coumaroylshikimate => 5-O-Caffeoylshikimic acid. 4-Coumaroylshikimate + [Reduced NADPH---hemoprotein reductase] + Oxygen <=> 5-O-Caffeoylshikimic acid + [Oxidized NADPH---hemoprotein reductase] + H2O (R06582, EC 1.14.14.96). Catalysed by 5-O-(4-coumaroyl)-D-quinate 3'-monooxygenase: CYP98A3 (109802555).
9. 5-O-Caffeoylshikimic acid => Caffeoyl-CoA. 5-O-Caffeoylshikimic acid + CoA <=> Caffeoyl-CoA + Shikimate (R07433, EC 2.3.1.133). Catalysed by shikimate O-hydroxycinnamoyltransferase: 109788569, 109790681, 109790795, 109790796, 109791877, 109793086, 109795767, 109797768, 109807332, 109807333, 109807563, 109810624, 109812653.
10. Caffeoyl-CoA => Feruloyl-CoA. S-Adenosyl-L-methionine + Caffeoyl-CoA <=> S-Adenosyl-L-homocysteine + Feruloyl-CoA (R01942, EC 2.1.1.104). Catalysed by caffeoyl-CoA O-methyltransferase: 109790152, 109793591, 109799390, 109799418, 109799644, 109799752, 109801130, 109816144, 109818865.
11. Feruloyl-CoA => Coniferyl aldehyde. Coniferyl aldehyde + CoA + NADP+ <=> Feruloyl-CoA + NADPH + H+ (R02193, EC 1.2.1.44). Catalysed by cinnamoyl-CoA reductase: 109812665, 109812977.
12. Coniferyl aldehyde => Coniferyl alcohol. Coniferyl alcohol + NADP+ <=> Coniferyl aldehyde + NADPH + H+ (R02593, EC 1.1.1.195). Catalysed by cinnamyl-alcohol dehydrogenase: 109790456, 109791591, 109793899, 109795044, CAD9, 109804419; cinnamyl-alcohol dehydrogenase: 109811441, 109813202, 109813208, 109813229.
13. From the product of step 11: Coniferyl aldehyde => 5-Hydroxyconiferaldehyde. Coniferyl aldehyde + NADPH + H+ + Oxygen <=> 5-Hydroxyconiferaldehyde + NADP+ + H2O (R06572, EC 1.14.13.-). Catalysed by ferulate-5-hydroxylase: 109792850, 109800254.
14. 5-Hydroxyconiferaldehyde => Sinapoyl aldehyde. 5-Hydroxyconiferaldehyde + S-Adenosyl-L-methionine <=> Sinapoyl aldehyde + S-Adenosyl-L-homocysteine (R06576, EC 2.1.1.68). Catalysed by caffeic acid 3-O-methyltransferase / acetylserotonin O-methyltransferase / flavone 3'-O-methyltransferase: 109789134, 109794407, 109797532, OMT1 (109817907).
15. Sinapoyl aldehyde => Sinapyl alcohol. Sinapyl alcohol + NADP+ <=> Sinapoyl aldehyde + NADPH + H+ (R03918, EC 1.1.1.195). Catalysed by cinnamyl-alcohol dehydrogenase: 109790456, 109791591, 109793899, 109795044, CAD9, 109804419; cinnamyl-alcohol dehydrogenase: 109811441, 109813202, 109813208, 109813229.

Further reactions
* trans-Cinnamate => Cinnamoyl-CoA. ATP + trans-Cinnamate + CoA <=> AMP + Diphosphate + Cinnamoyl-CoA (R02255, EC 6.2.1.12). Catalysed by 4-coumarate--CoA ligase: 109788432, 109788437, 109796029, 109798572, 109799009, 109807329, 109808553, 4CL3, 109811616, 109812676, 109813137.
* Cinnamoyl-CoA => Cinnamaldehyde. Cinnamaldehyde + CoA + NADP+ <=> Cinnamoyl-CoA + NADPH + H+ (R02506, EC 1.2.1.44). Catalysed by cinnamoyl-CoA reductase: 109812665, 109812977.
* Cinnamoyl-CoA => p-Coumaroyl-CoA. Cinnamoyl-CoA + [Reduced NADPH---hemoprotein reductase] + Oxygen <=> p-Coumaroyl-CoA + [Oxidized NADPH---hemoprotein reductase] + H2O (R08815, EC 1.14.14.91). Catalysed by trans-cinnamate 4-monooxygenase: 109797995, 109806951, C4H.
* p-Coumaroyl-CoA => p-Coumaroyl quinic acid. p-Coumaroyl-CoA + Quinate <=> CoA + p-Coumaroyl quinic acid (R07432, EC 2.3.1.133). Catalysed by shikimate O-hydroxycinnamoyltransferase: 109788569, 109790681, 109790795, 109790796, 109791877, 109793086, 109795767, 109797768, 109807332, 109807333, 109807563, 109810624, 109812653.
* p-Coumaroyl quinic acid => Chlorogenate. p-Coumaroyl quinic acid + [Reduced NADPH---hemoprotein reductase] + Oxygen <=> Chlorogenate + [Oxidized NADPH---hemoprotein reductase] + H2O (R04342, EC 1.14.14.96). Catalysed by 5-O-(4-coumaroyl)-D-quinate 3'-monooxygenase: CYP98A3.
* Chlorogenate => Caffeoyl-CoA. Caffeoyl-CoA + Quinate <=> CoA + Chlorogenate (R01945, EC 2.3.1.133). Catalysed by shikimate O-hydroxycinnamoyltransferase: 109788569, 109790681, 109790795, 109790796, 109791877, 109793086, 109795767, 109797768, 109807332, 109807333, 109807563, 109810624, 109812653.
* Caffeoyl-CoA => Caffeic aldehyde. Caffeic aldehyde + CoA + NADP+ <=> Caffeoyl-CoA + NADPH + H+ (R01941, EC 1.2.1.44). Catalysed by cinnamoyl-CoA reductase: 109812665, 109812977.
* Caffeic aldehyde => Caffeyl alcohol. Caffeic aldehyde + NADPH + H+ <=> Caffeyl alcohol + NADP+ (R06571, EC 1.1.1.195). Catalysed by cinnamyl-alcohol dehydrogenase: 109790456, 109791591, 109793899, 109795044, CAD9, 109804419.
* Caffeyl alcohol => Coniferyl alcohol. Caffeyl alcohol + S-Adenosyl-L-methionine <=> Coniferyl alcohol + S-Adenosyl-L-homocysteine (R06575, EC 2.1.1.68). Catalysed by caffeic acid 3-O-methyltransferase / acetylserotonin O-methyltransferase / flavone 3'-O-methyltransferase: 109789134, 109794407, 109797532, OMT1.
* Coniferyl alcohol => Coniferin. UDP-glucose + Coniferyl alcohol <=> UDP + Coniferin (R02594, EC 2.4.1.111). Catalysed by coniferyl-alcohol glucosyltransferase: 109801136, 109812920, 109812923, 109818622.
* Coniferyl alcohol <=> Guaiacyl lignin (R02596, EC 1.11.1.7). Catalysed by peroxidase: 109788446, 109788929, 109788938, 109788940, 109789370, 109789371, 109789375, 109789376, 109789377, 109789550, 109789590, 109789664, 109790252, 109790282, 109792086, 109792087, 109792088, 109792103, 109792607, 109792709, 109792825, 109792943, 109793081, 109794627, 109794683, 109794923, 109795205, 109795361, 109796088, 109796096, 109796281, 109796481, 109796503, 109796734, 109797670, 109798201, 109799089, 109799567, 109799572, 109800503, 109800689, 109801355, 109801357, 109801583, 109801609, 109802254, 109802819, 109804093, 109804102, 109804405, 109804411, 109804538, 109805194, 109805204, 109805312, 109805313, 109805750, 109806622, 109806672, 109807250, 109807566, 109808494, PRXR1 (109809043), 109809421, 109809434, 109809748, 109809824, 109809834, 109809838, 109809852, 109809904, 109811129, 109812744, 109812894, 109813069, 109814132, 109814133, 109814138, 109814147, 109814148, 109815116, 109815585, 109815587, 109815594, 109816509, 109816584, PER64 (109816701), 109817440, 109817447, 109817473, 109818625, 109818626, 109818702, 109819004, 109819138, 114914900; peroxiredoxin 6: PER1 (109812815).
* Coniferyl alcohol => 5-Hydroxyconiferyl alcohol. Coniferyl alcohol + NADPH + H+ + Oxygen <=> 5-Hydroxyconiferyl alcohol + NADP+ + H2O (R06573, EC 1.14.13.-). Catalysed by ferulate-5-hydroxylase: 109792850, 109800254.
* 5-Hydroxyconiferyl alcohol => Sinapyl alcohol. 5-Hydroxyconiferyl alcohol + S-Adenosyl-L-methionine <=> Sinapyl alcohol + S-Adenosyl-L-homocysteine (R06577, EC 2.1.1.68). Catalysed by caffeic acid 3-O-methyltransferase / acetylserotonin O-methyltransferase / flavone 3'-O-methyltransferase: 109789134, 109794407, 109797532, OMT1.
* Sinapyl alcohol => Syringin. UDP-glucose + Sinapyl alcohol <=> UDP + Syringin (R03605, EC 2.4.1.111). Catalysed by coniferyl-alcohol glucosyltransferase: 109801136, 109812920, 109812923, 109818622.
* Sinapyl alcohol <=> Syringyl lignin (R03919, EC 1.11.1.7). Catalysed by peroxidase: 109788446, 109788929, 109788938, 109788940, 109789370, 109789371, 109789375, 109789376, 109789377, 109789550, 109789590, 109789664, 109790252, 109790282, 109792086, 109792087, 109792088, 109792103, 109792607, 109792709, 109792825, 109792943, 109793081, 109794627, 109794683, 109794923, 109795205, 109795361, 109796088, 109796096, 109796281, 109796481, 109796503, 109796734, 109797670, 109798201, 109799089, 109799567, 109799572, 109800503, 109800689, 109801355, 109801357, 109801583, 109801609, 109802254, 109802819, 109804093, 109804102, 109804405, 109804411, 109804538, 109805194, 109805204, 109805312, 109805313, 109805750, 109806622, 109806672, 109807250, 109807566, 109808494, PRXR1, 109809421, 109809434, 109809748, 109809824, 109809834, 109809838, 109809852, 109809904, 109811129, 109812744, 109812894, 109813069, 109814132, 109814133, 109814138, 109814147, 109814148, 109815116, 109815585, 109815587, 109815594, 109816509, 109816584, PER64, 109817440, 109817447, 109817473, 109818625, 109818626, 109818702, 109819004, 109819138, 114914900; peroxiredoxin 6: PER1.
* 5-Hydroxyconiferyl alcohol <=> 5-Hydroxy-guaiacyl lignin (R07443, EC 1.11.1.7). Catalysed by peroxidase: 109788446, 109788929, 109788938, 109788940, 109789370, 109789371, 109789375, 109789376, 109789377, 109789550, 109789590, 109789664, 109790252, 109790282, 109792086, 109792087, 109792088, 109792103, 109792607, 109792709, 109792825, 109792943, 109793081, 109794627, 109794683, 109794923, 109795205, 109795361, 109796088, 109796096, 109796281, 109796481, 109796503, 109796734, 109797670, 109798201, 109799089, 109799567, 109799572, 109800503, 109800689, 109801355, 109801357, 109801583, 109801609, 109802254, 109802819, 109804093, 109804102, 109804405, 109804411, 109804538, 109805194, 109805204, 109805312, 109805313, 109805750, 109806622, 109806672, 109807250, 109807566, 109808494, PRXR1, 109809421, 109809434, 109809748, 109809824, 109809834, 109809838, 109809852, 109809904, 109811129, 109812744, 109812894, 109813069, 109814132, 109814133, 109814138, 109814147, 109814148, 109815116, 109815585, 109815587, 109815594, 109816509, 109816584, PER64, 109817440, 109817447, 109817473, 109818625, 109818626, 109818702, 109819004, 109819138, 114914900; peroxiredoxin 6: PER1.
* Caffeic aldehyde => Coniferyl aldehyde. Caffeic aldehyde + S-Adenosyl-L-methionine <=> Coniferyl aldehyde + S-Adenosyl-L-homocysteine (R06574, EC 2.1.1.68). Catalysed by caffeic acid 3-O-methyltransferase / acetylserotonin O-methyltransferase / flavone 3'-O-methyltransferase: 109789134, 109794407, 109797532, OMT1.
* Coniferyl aldehyde => Ferulate. Coniferyl aldehyde + H2O + NAD+ <=> Ferulate + NADH + H+ (R05700, EC 1.2.1.68). Catalysed by coniferyl-aldehyde dehydrogenase: 109804144, 109804237, 109813456, 109813458, 109813476.
* Ferulate => Feruloyl-CoA. ATP + Ferulate + CoA <=> AMP + Diphosphate + Feruloyl-CoA (R02194, EC 6.2.1.12). Catalysed by 4-coumarate--CoA ligase: 109788432, 109788437, 109796029, 109798572, 109799009, 109807329, 109808553, 4CL3, 109811616, 109812676, 109813137.
* 5-Hydroxyferuloyl-CoA => 5-Hydroxyconiferaldehyde. 5-Hydroxyferuloyl-CoA + NADPH + H+ <=> 5-Hydroxyconiferaldehyde + CoA + NADP+ (R06569, EC 1.2.1.44). Catalysed by cinnamoyl-CoA reductase: 109812665, 109812977.
* 5-Hydroxyconiferaldehyde => 5-Hydroxyconiferyl alcohol. 5-Hydroxyconiferaldehyde + NADPH + H+ <=> 5-Hydroxyconiferyl alcohol + NADP+ (R06570, EC 1.1.1.195). Catalysed by cinnamyl-alcohol dehydrogenase: 109790456, 109791591, 109793899, 109795044, CAD9, 109804419; cinnamyl-alcohol dehydrogenase: 109811441, 109813202, 109813208, 109813229.
* 5-Hydroxyferuloyl-CoA => Sinapoyl-CoA. 5-Hydroxyferuloyl-CoA + S-Adenosyl-L-methionine <=> Sinapoyl-CoA + S-Adenosyl-L-homocysteine (R06578, EC 2.1.1.104). Catalysed by caffeoyl-CoA O-methyltransferase: 109790152, 109793591, 109799390, 109799418, 109799644, 109799752, 109801130, 109816144, 109818865.
* Sinapoyl-CoA => Sinapoyl aldehyde. Sinapoyl aldehyde + CoA + NADP+ <=> Sinapoyl-CoA + NADPH + H+ (R02220, EC 1.2.1.44). Catalysed by cinnamoyl-CoA reductase: 109812665, 109812977.
* Sinapoyl aldehyde => Sinapate. Sinapoyl aldehyde + NAD+ + H2O <=> Sinapate + NADH + H+ (R07441, EC 1.2.1.68). Catalysed by coniferyl-aldehyde dehydrogenase: 109804144, 109804237, 109813456, 109813458, 109813476.
* Sinapate => Sinapoyl-CoA. ATP + Sinapate + CoA <=> AMP + Diphosphate + Sinapoyl-CoA (R02221, EC 6.2.1.12). Catalysed by 4-coumarate--CoA ligase: 109788432, 109788437, 109796029, 109798572, 109799009, 109807329, 109808553, 4CL3, 109811616, 109812676, 109813137.
* Sinapoyl aldehyde => Sinapate. Sinapoyl aldehyde + NADP+ + H2O <=> Sinapate + NADPH + H+ (R07442, EC 1.2.1.68). Catalysed by coniferyl-aldehyde dehydrogenase: 109804144, 109804237, 109813456, 109813458, 109813476.
* Ferulate => 5-Hydroxyferulic acid. Ferulate + NADPH + H+ + Oxygen <=> 5-Hydroxyferulic acid + NADP+ + H2O (R07440, EC 1.14.13.-). Catalysed by ferulate-5-hydroxylase: 109792850, 109800254.
* 5-Hydroxyferulic acid => Sinapate. S-Adenosyl-L-methionine + 5-Hydroxyferulic acid <=> S-Adenosyl-L-homocysteine + Sinapate (R02379, EC 2.1.1.68). Catalysed by caffeic acid 3-O-methyltransferase / acetylserotonin O-methyltransferase / flavone 3'-O-methyltransferase: 109789134, 109794407, 109797532, OMT1.
* 5-Hydroxyferulic acid => 5-Hydroxyferuloyl-CoA. 5-Hydroxyferulic acid + CoA + ATP <=> 5-Hydroxyferuloyl-CoA + AMP + Diphosphate (R06583, EC 6.2.1.12). Catalysed by 4-coumarate--CoA ligase: 109788432, 109788437, 109796029, 109798572, 109799009, 109807329, 109808553, 4CL3, 109811616, 109812676, 109813137.
* Coniferyl aldehyde => Ferulate. Coniferyl aldehyde + H2O + NADP+ <=> Ferulate + NADPH + H+ (R05701, EC 1.2.1.68). Catalysed by coniferyl-aldehyde dehydrogenase: 109804144, 109804237, 109813456, 109813458, 109813476.
* Caffeate => Caffeoyl-CoA. ATP + Caffeate + CoA <=> AMP + Diphosphate + Caffeoyl-CoA (R01943, EC 6.2.1.12). Catalysed by 4-coumarate--CoA ligase: 109788432, 109788437, 109796029, 109798572, 109799009, 109807329, 109808553, 4CL3, 109811616, 109812676, 109813137.
* Caffeate => Ferulate. S-Adenosyl-L-methionine + Caffeate <=> S-Adenosyl-L-homocysteine + Ferulate (R03366, EC 2.1.1.68). Catalysed by caffeic acid 3-O-methyltransferase / acetylserotonin O-methyltransferase / flavone 3'-O-methyltransferase: 109789134, 109794407, 109797532, OMT1.
* 4-Coumaryl alcohol => 4-Hydroxycinnamyl alcohol 4-D-glucoside. UDP-glucose + 4-Coumaryl alcohol <=> UDP + 4-Hydroxycinnamyl alcohol 4-D-glucoside (R04005, EC 2.4.1.111). Catalysed by coniferyl-alcohol glucosyltransferase: 109801136, 109812920, 109812923, 109818622.
* 4-Coumaryl alcohol <=> p-Hydroxyphenyl lignin (R04007, EC 1.11.1.7). Catalysed by peroxidase: 109788446, 109788929, 109788938, 109788940, 109789370, 109789371, 109789375, 109789376, 109789377, 109789550, 109789590, 109789664, 109790252, 109790282, 109792086, 109792087, 109792088, 109792103, 109792607, 109792709, 109792825, 109792943, 109793081, 109794627, 109794683, 109794923, 109795205, 109795361, 109796088, 109796096, 109796281, 109796481, 109796503, 109796734, 109797670, 109798201, 109799089, 109799567, 109799572, 109800503, 109800689, 109801355, 109801357, 109801583, 109801609, 109802254, 109802819, 109804093, 109804102, 109804405, 109804411, 109804538, 109805194, 109805204, 109805312, 109805313, 109805750, 109806622, 109806672, 109807250, 109807566, 109808494, PRXR1, 109809421, 109809434, 109809748, 109809824, 109809834, 109809838, 109809852, 109809904, 109811129, 109812744, 109812894, 109813069, 109814132, 109814133, 109814138, 109814147, 109814148, 109815116, 109815585, 109815587, 109815594, 109816509, 109816584, PER64, 109817440, 109817447, 109817473, 109818625, 109818626, 109818702, 109819004, 109819138, 114914900; peroxiredoxin 6: PER1.
* 5-O-Caffeoylshikimic acid => Caffeate. 5-O-Caffeoylshikimic acid + H2O <=> Caffeate + Shikimate (R10701, EC 3.1.1.-). Catalysed by caffeoylshikimate esterase: LYSOPL2 (109791897), 109792884, 109794166, 109794482, 109797378, 109804796, 109812246, 109816902.

Modules complete in this genome
* Flavanone biosynthesis, phenylalanine => naringenin (M00137)
* Monolignol biosynthesis, phenylalanine/tyrosine => monolignol (M00039)
